Organism: Streptomyces buecherae. Proteins placed by automatic annotation (unreviewed entries).

Member: D-alanine--D-alanine ligase (EC 6.3.2.4). Genes: vanA (HUT08_18570, A0A7H8N9W2), ddl (HUT08_27235, A0A7H8NG75)
  2 D-alanine + ATP = D-alanyl-D-alanine + ADP + phosphate + H(+) [RHEA:11224]
Member: UDP-N-acetylmuramate dehydrogenase (EC 1.3.1.98). Genes: murB (HUT08_22070, A0A7H8NBF6)
  UDP-N-acetyl-alpha-D-muramate + NADP(+) = UDP-N-acetyl-3-O-(1-carboxyvinyl)-alpha-D-glucosamine + NADPH + H(+) [RHEA:12248]
Member: UDP-N-acetylmuramoyl-L-alanine--D-glutamate ligase (EC 6.3.2.9). Genes: murD (HUT08_07480, A0A7H8N4I9)
  UDP-N-acetyl-alpha-D-muramoyl-L-alanine + D-glutamate + ATP = UDP-N-acetyl-alpha-D-muramoyl-L-alanyl-D-glutamate + ADP + phosphate + H(+) [RHEA:16429]
Member: UDP-N-acetylglucosamine 1-carboxyvinyltransferase (EC 2.5.1.7). Genes: murA (HUT08_12135, A0A7H8N706)
  phosphoenolpyruvate + UDP-N-acetyl-alpha-D-glucosamine = UDP-N-acetyl-3-O-(1-carboxyvinyl)-alpha-D-glucosamine + phosphate [RHEA:18681]
Member: UDP-N-acetylmuramate--L-alanine ligase (EC 6.3.2.8). Genes: murC (HUT08_29020, A0A7H8NEN0)
  UDP-N-acetyl-alpha-D-muramate + L-alanine + ATP = UDP-N-acetyl-alpha-D-muramoyl-L-alanine + ADP + phosphate + H(+) [RHEA:23372]
Member: UDP-N-acetylmuramoyl-L-alanyl-D-glutamate--2,6-diaminopimelate ligase (EC 6.3.2.13). Genes: murE (HUT08_23875, A0A7H8NC94), murE (HUT08_07495, A0A7H8NIS4)
  UDP-N-acetyl-alpha-D-muramoyl-L-alanyl-D-glutamate + meso-2,6-diaminopimelate + ATP = UDP-N-acetyl-alpha-D-muramoyl-L-alanyl-gamma-D-glutamyl-meso-2,6-diaminopimelate + ADP + phosphate + H(+) [RHEA:23676]
Member: UDP-N-acetylmuramoyl-tripeptide--D-alanyl-D-alanine ligase (EC 6.3.2.10). Genes: murF (HUT08_07490, A0A7H8N506), murF (HUT08_18560, A0A7H8N9L6)
  D-alanyl-D-alanine + UDP-N-acetyl-alpha-D-muramoyl-L-alanyl-gamma-D-glutamyl-meso-2,6-diaminopimelate + ATP = UDP-N-acetyl-alpha-D-muramoyl-L-alanyl-gamma-D-glutamyl-meso-2,6-diaminopimeloyl-D-alanyl-D-alanine + ADP + phosphate + H(+) [RHEA:28374]
Member: phospho-N-acetylmuramoyl-pentapeptide-transferase (EC 2.7.8.13). Genes: mraY (HUT08_07485, A0A7G8KIR9)
  UDP-N-acetyl-alpha-D-muramoyl-L-alanyl-gamma-D-glutamyl-meso-2,6-diaminopimeloyl-D-alanyl-D-alanine + di-trans,octa-cis-undecaprenyl phosphate = di-trans,octa-cis-undecaprenyl diphospho-N-acetyl-alpha-D-muramoyl-L-alanyl-D-glutamyl-meso-2,6-diaminopimeloyl-D-alanyl-D-alanine + UMP [RHEA:28386]
Member: undecaprenyldiphospho-muramoylpentapeptide beta-N-acetylglucosaminyltransferase (EC 2.4.1.227). Genes: murG (HUT08_07470, A0A7H8N4Z7)
  di-trans,octa-cis-undecaprenyl diphospho-N-acetyl-alpha-D-muramoyl-L-alanyl-D-glutamyl-meso-2,6-diaminopimeloyl-D-alanyl-D-alanine + UDP-N-acetyl-alpha-D-glucosamine = di-trans,octa-cis-undecaprenyl diphospho-[N-acetyl-alpha-D-glucosaminyl-(1->4)]-N-acetyl-alpha-D-muramoyl-L-alanyl-D-glutamyl-meso-2,6-diaminopimeloyl-D-alanyl-D-alanine + UDP + H(+) [RHEA:31227]
Member: lipid II isoglutaminyl synthase (glutamine-hydrolyzing) (EC 6.3.5.13); glutaminase (EC 3.5.1.2). Genes: gatD (HUT08_34765, A0A7G8K6J7)
  beta-D-GlcNAc-(1->4)-Mur2Ac(oyl-L-Ala-gamma-D-Glu-L-Lys-D-Ala-D-Ala)-di-trans,octa-cis-undecaprenyl diphosphate + L-glutamine + ATP + H2O = beta-D-GlcNAc-(1->4)-Mur2Ac(oyl-L-Ala-D-isoglutaminyl-L-Lys-D-Ala-D-Ala)-di-trans,octa-cis-undecaprenyl diphosphate + L-glutamate + ADP + phosphate + H(+) [RHEA:57928]
  L-glutamine + H2O = L-glutamate + NH4(+) [RHEA:15889]
Member: lipid II isoglutaminyl synthase (glutamine-hydrolyzing) (EC 6.3.5.13). Genes: murT (HUT08_34770, A0A7G8K6J6)
  beta-D-GlcNAc-(1->4)-Mur2Ac(oyl-L-Ala-gamma-D-Glu-L-Lys-D-Ala-D-Ala)-di-trans,octa-cis-undecaprenyl diphosphate + L-glutamine + ATP + H2O = beta-D-GlcNAc-(1->4)-Mur2Ac(oyl-L-Ala-D-isoglutaminyl-L-Lys-D-Ala-D-Ala)-di-trans,octa-cis-undecaprenyl diphosphate + L-glutamate + ADP + phosphate + H(+) [RHEA:57928]
  beta-D-GlcNAc-(1->4)-Mur2Ac(oyl-L-Ala-gamma-D-Glu-L-Lys-D-Ala-D-Ala)-di-trans,octa-cis-undecaprenyl diphosphate + ATP = beta-D-GlcNAc-(1->4)-Mur2Ac(oyl-L-Ala-gamma-D-O-P-Glu-L-Lys-D-Ala-D-Ala)-di-trans,octa-cis-undecaprenyl diphosphate + ADP [RHEA:59488]
  beta-D-GlcNAc-(1->4)-Mur2Ac(oyl-L-Ala-gamma-D-O-P-Glu-L-Lys-D-Ala-D-Ala)-di-trans,octa-cis-undecaprenyl diphosphate + NH4(+) = beta-D-GlcNAc-(1->4)-Mur2Ac(oyl-L-Ala-D-isoglutaminyl-L-Lys-D-Ala-D-Ala)-di-trans,octa-cis-undecaprenyl diphosphate + phosphate + H(+) [RHEA:57932]
Other members. Genes: HUT08_01755 (A0A7H8N280), HUT08_05430 (A0A7H8N3I2), HUT08_07810 (A0A7H8N662), HUT08_13615 (A0A7H8N7D8), HUT08_13295 (A0A7H8N7I6), HUT08_12985 (A0A7H8N7L1), HUT08_26640 (A0A7H8NK73)

Pathway: peptidoglycan biosynthesis (cell wall biogenesis) in Streptomyces buecherae.
